Organism: Microvenator marinus V1718, genome GCF_007993755.1 (Myxococcota); 1 of 4 orthologous groups of one pathway present.

- TamB, Autotransporter translocation and assembly protein TamB (COG2911): FRD01_RS05310 (WP_146958311.1, 1745 aa), FRD01_RS07840 (WP_249756210.1, 1425 aa), FRD01_RS10010 (WP_146959255.1, 1024 aa)
Not found in this genome: FhaC (COG2831), Hia (COG5295), EstA (COG5571)

Pathway or system: Type V secretion system.
